Isopentenyl diphosphate biosynthesis via DXP pathway in Bradyrhizobium lablabi

Class: Isoprenoid biosynthesis. Proteins placed by automatic annotation (unreviewed entries).

Sub-pathway: isopentenyl diphosphate from 1-deoxy-D-xylulose 5-phosphate
Step 1 of 6: 1-deoxy-D-xylulose-5-phosphate reductoisomerase (EC 1.1.1.267). Genes: dxr (CQ14_32475, A0A0R3MT39), dxr (SAMN05444159_7306, A0A1M7EX30)
  2-C-methyl-D-erythritol 4-phosphate + NADP(+) = 1-deoxy-D-xylulose 5-phosphate + NADPH + H(+) [RHEA:13717]
Step 3 of 6: 4-(cytidine 5'-diphospho)-2-C-methyl-D-erythritol kinase (EC 2.7.1.148). Genes: ispE (CQ14_20295, A0A0R3N8W2), ispE (SAMN05444159_5648, A0A1M6ZTW8)
  4-CDP-2-C-methyl-D-erythritol + ATP = 4-CDP-2-C-methyl-D-erythritol 2-phosphate + ADP + H(+) [RHEA:18437]
Step 4 of 6: 2-C-methyl-D-erythritol 2,4-cyclodiphosphate synthase (EC 4.6.1.12); 2-C-methyl-D-erythritol 4-phosphate cytidylyltransferase (EC 2.7.7.60). Genes: ispDF (CQ14_24710, A0A0R3MEB4), ispDF (SAMN05444159_0068, A0A1M6HPY0)
  4-CDP-2-C-methyl-D-erythritol 2-phosphate = 2-C-methyl-D-erythritol 2,4-cyclic diphosphate + CMP [RHEA:23864]
  2-C-methyl-D-erythritol 4-phosphate + CTP + H(+) = 4-CDP-2-C-methyl-D-erythritol + diphosphate [RHEA:13429]
Step 5 of 6: (E)-4-hydroxy-3-methylbut-2-enyl-diphosphate synthase (flavodoxin) (EC 1.17.7.3). Genes: ispG (SAMN05444159_3586, A0A1M6TH43)
  (2E)-4-hydroxy-3-methylbut-2-enyl diphosphate + oxidized [flavodoxin] + H2O + 2 H(+) = 2-C-methyl-D-erythritol 2,4-cyclic diphosphate + reduced [flavodoxin] [RHEA:43604]
Step 6 of 6: 4-hydroxy-3-methylbut-2-enyl diphosphate reductase (EC 1.17.7.4). Genes: ispH (SAMN05444159_1225, A0A1M6LAZ5)
  isopentenyl diphosphate + 2 oxidized [2Fe-2S]-[ferredoxin] + H2O = (2E)-4-hydroxy-3-methylbut-2-enyl diphosphate + 2 reduced [2Fe-2S]-[ferredoxin] + 2 H(+) [RHEA:24488]
  dimethylallyl diphosphate + 2 oxidized [2Fe-2S]-[ferredoxin] + H2O = (2E)-4-hydroxy-3-methylbut-2-enyl diphosphate + 2 reduced [2Fe-2S]-[ferredoxin] + 2 H(+) [RHEA:24825]
Step 6 of 6: 4-hydroxy-3-methylbut-2-enyl diphosphate reductase (EC 1.17.7.4). Genes: ispH (CQ14_04125, A0A0R3M662), ispH (CQ14_14020, A0A0R3MA88), ispH (SAMN05444159_4836, A0A1M6XDG5)
  dimethylallyl diphosphate + 2 oxidized [2Fe-2S]-[ferredoxin] + H2O = (2E)-4-hydroxy-3-methylbut-2-enyl diphosphate + 2 reduced [2Fe-2S]-[ferredoxin] + 2 H(+) [RHEA:24825]
  isopentenyl diphosphate + 2 oxidized [2Fe-2S]-[ferredoxin] + H2O = (2E)-4-hydroxy-3-methylbut-2-enyl diphosphate + 2 reduced [2Fe-2S]-[ferredoxin] + 2 H(+) [RHEA:24488]
